Organism: Lonicera japonica
Source: MapMan bin assignment (PLAZA 5.0)

Genes assigned to this bin (7):
Lj1A38T57, Lj2A254G92, Lj3A811G82, Lj6C668T12, Lj7A486T77, Lj8A175T76, Lj9A675T36

MapMan bin: Solute transport > carrier-mediated transport > CPA superfamily > CPA-1 family > proton:cation antiporter (NHX)
Identifier: 24.2.8.1.1
Parent bin: Solute transport > carrier-mediated transport > CPA superfamily > CPA-1 family
